L-proline biosynthesis in Vibrio halioticoli NBRC 102217

Class: Amino-acid biosynthesis. Proteins placed by automatic annotation (unreviewed entries).

Sub-pathway: L-glutamate 5-semialdehyde from L-glutamate
Step 1 of 2: glutamate 5-kinase (EC 2.7.2.11). Genes: proB (VHA01S_020_00750, V5FD54)
  L-glutamate + ATP = L-glutamyl 5-phosphate + ADP [RHEA:14877]
Step 2 of 2: glutamate-5-semialdehyde dehydrogenase (EC 1.2.1.41). Genes: proA (VHA01S_020_00760, V5F2X1)
  L-glutamate 5-semialdehyde + phosphate + NADP(+) = L-glutamyl 5-phosphate + NADPH + H(+) [RHEA:19541]

Sub-pathway: L-proline from L-glutamate 5-semialdehyde
Step 1 of 1: pyrroline-5-carboxylate reductase (EC 1.5.1.2). Genes: proC (VHA01S_055_00110, V5HNF1)
  L-proline + NAD(+) = (S)-1-pyrroline-5-carboxylate + NADH + 2 H(+) [RHEA:14105]
  L-proline + NADP(+) = (S)-1-pyrroline-5-carboxylate + NADPH + 2 H(+) [RHEA:14109]
